L-arginine biosynthesis in Erysipelothrix inopinata

Class: Amino-acid biosynthesis. Proteins placed by automatic annotation (unreviewed entries).

Sub-pathway: carbamoyl phosphate from bicarbonate
Step 1 of 1: carbamoyl-phosphate synthase (glutamine-hydrolyzing) (EC 6.3.5.5); carbamoyl-phosphate synthase (ammonia) (EC 6.3.4.16). Genes: carB (H9L01_10500, A0A7G9RYV1)
  hydrogencarbonate + L-glutamine + 2 ATP + H2O = carbamoyl phosphate + L-glutamate + 2 ADP + phosphate + 2 H(+) [RHEA:18633]
  hydrogencarbonate + NH4(+) + 2 ATP = carbamoyl phosphate + 2 ADP + phosphate + 2 H(+) [RHEA:18029]
